Organism: Spirodela polyrhiza
Source: MapMan bin assignment (PLAZA 5.0)

Class-I activities (19):
Spipo0G0007800, Spipo11G0021500, Spipo16G0005100, Spipo17G0007100, Spipo17G0019900, Spipo19G0010700, Spipo19G0020100, Spipo23G0034500, Spipo24G0005000, Spipo24G0005100, Spipo24G0007800, Spipo2G0059200, Spipo3G0103700, Spipo3G0103800, Spipo4G0108200, Spipo6G0066300, Spipo8G0058400, Spipo9G0019100, Spipo9G0021200

Class-II (3):
Spipo19G0038700, Spipo4G0108200, Spipo4G0096200

Class-III (1):
Spipo14G0011100

MapMan bin: Chromatin organisation > post-translational histone modification > histone deacetylation > HD1 histone deacetylase family
Identifier: 12.3.2.1
Parent bin: Chromatin organisation > post-translational histone modification > histone deacetylation
Child terms with annotated genes: Chromatin organisation > post-translational histone modification > histone deacetylation > HD1 histone deacetylase family > class-I histone deacetylase activities (19); Chromatin organisation > post-translational histone modification > histone deacetylation > HD1 histone deacetylase family > class-II histone deacetylase (3); Chromatin organisation > post-translational histone modification > histone deacetylation > HD1 histone deacetylase family > class-III histone deacetylase (1)
